A KEGG organism pathway
Organism: Pseudomonas maumuensis (Prokaryotes > Bacteria > other Gammaproteobacteria > Pseudomonas)
Projected from a reference pathway through KEGG orthologs, so not all of it need apply to this organism.

Reaction sequence 1
Step 1: Acetyl-[acyl-carrier protein] + Malonyl-[acyl-carrier protein] => Acetoacetyl-[acp]. Acetyl-[acyl-carrier protein] + Malonyl-[acyl-carrier protein] <=> Acetoacetyl-[acp] + CO2 + Acyl-carrier protein (R04355, EC 2.3.1.179, 2.3.1.41). Catalysed by 3-oxoacyl-[acyl-carrier-protein] synthase I: fabB (KSS90_08855); 3-oxoacyl-[acyl-carrier-protein] synthase II: fabF (KSS90_18515).
Step 2: Acetoacetyl-[acp] <=> (3R)-3-Hydroxybutanoyl-[acyl-carrier protein]. (3R)-3-Hydroxybutanoyl-[acyl-carrier protein] + NADP+ <=> Acetoacetyl-[acp] + NADPH + H+ (R04533, EC 1.1.1.100). Catalysed by 3-oxoacyl-[acyl-carrier protein] reductase: KSS90_12065, fabG (KSS90_18525), KSS90_18825, KSS90_03720.
Step 3: (3R)-3-Hydroxybutanoyl-[acyl-carrier protein] <=> But-2-enoyl-[acyl-carrier protein]. (3R)-3-Hydroxybutanoyl-[acyl-carrier protein] <=> But-2-enoyl-[acyl-carrier protein] + H2O (R04428, EC 4.2.1.59). Catalysed by 3-hydroxyacyl-[acyl-carrier protein] dehydratase / trans-2-decenoyl-[acyl-carrier protein] isomerase: fabA (KSS90_08860); 3-hydroxyacyl-[acyl-carrier-protein] dehydratase: fabZ (KSS90_06085).
Step 4: But-2-enoyl-[acyl-carrier protein] <=> Butyryl-[acp]. Butyryl-[acp] + NAD+ <=> But-2-enoyl-[acyl-carrier protein] + NADH + H+ (R04429, EC 1.3.1.9). Catalysed by enoyl-[acyl-carrier protein] reductase / trans-2-enoyl-CoA reductase (NAD+): KSS90_21770.
Step 5: Butyryl-[acp] + Malonyl-[acyl-carrier protein] => 3-Oxohexanoyl-[acp]. Butyryl-[acp] + Malonyl-[acyl-carrier protein] <=> 3-Oxohexanoyl-[acp] + CO2 + Acyl-carrier protein (R04952, EC 2.3.1.179, 2.3.1.41). Catalysed by 3-oxoacyl-[acyl-carrier-protein] synthase I: fabB; 3-oxoacyl-[acyl-carrier-protein] synthase II: fabF.
Step 6: 3-Oxohexanoyl-[acp] <=> (3R)-3-Hydroxyhexanoyl-[acyl-carrier protein]. (3R)-3-Hydroxyhexanoyl-[acyl-carrier protein] + NADP+ <=> 3-Oxohexanoyl-[acp] + NADPH + H+ (R04953, EC 1.1.1.100). Catalysed by 3-oxoacyl-[acyl-carrier protein] reductase: KSS90_12065, fabG, KSS90_18825, KSS90_03720.
Step 7: (3R)-3-Hydroxyhexanoyl-[acyl-carrier protein] <=> trans-Hex-2-enoyl-[acp]. (3R)-3-Hydroxyhexanoyl-[acyl-carrier protein] <=> trans-Hex-2-enoyl-[acp] + H2O (R04954, EC 4.2.1.59). Catalysed by 3-hydroxyacyl-[acyl-carrier protein] dehydratase / trans-2-decenoyl-[acyl-carrier protein] isomerase: fabA; 3-hydroxyacyl-[acyl-carrier-protein] dehydratase: fabZ.
Step 8: trans-Hex-2-enoyl-[acp] <=> Hexanoyl-[acp]. Hexanoyl-[acp] + NAD+ <=> trans-Hex-2-enoyl-[acp] + NADH + H+ (R04955, EC 1.3.1.9). Catalysed by enoyl-[acyl-carrier protein] reductase / trans-2-enoyl-CoA reductase (NAD+): KSS90_21770.
Step 9: Hexanoyl-[acp] + Malonyl-[acyl-carrier protein] => 3-Oxooctanoyl-[acp]. Hexanoyl-[acp] + Malonyl-[acyl-carrier protein] <=> 3-Oxooctanoyl-[acp] + CO2 + Acyl-carrier protein (R04957, EC 2.3.1.179, 2.3.1.41). Catalysed by 3-oxoacyl-[acyl-carrier-protein] synthase I: fabB; 3-oxoacyl-[acyl-carrier-protein] synthase II: fabF.
Step 10: 3-Oxooctanoyl-[acp] <=> (3R)-3-Hydroxyoctanoyl-[acyl-carrier protein]. (3R)-3-Hydroxyoctanoyl-[acyl-carrier protein] + NADP+ <=> 3-Oxooctanoyl-[acp] + NADPH + H+ (R04536, EC 1.1.1.100). Catalysed by 3-oxoacyl-[acyl-carrier protein] reductase: KSS90_12065, fabG, KSS90_18825, KSS90_03720.
Step 11: (3R)-3-Hydroxyoctanoyl-[acyl-carrier protein] <=> trans-Oct-2-enoyl-[acp]. (3R)-3-Hydroxyoctanoyl-[acyl-carrier protein] <=> trans-Oct-2-enoyl-[acp] + H2O (R04537, EC 4.2.1.59). Catalysed by 3-hydroxyacyl-[acyl-carrier protein] dehydratase / trans-2-decenoyl-[acyl-carrier protein] isomerase: fabA; 3-hydroxyacyl-[acyl-carrier-protein] dehydratase: fabZ.
Step 12: trans-Oct-2-enoyl-[acp] <=> Octanoyl-[acp]. Octanoyl-[acp] + NAD+ <=> trans-Oct-2-enoyl-[acp] + NADH + H+ (R04958, EC 1.3.1.9). Catalysed by enoyl-[acyl-carrier protein] reductase / trans-2-enoyl-CoA reductase (NAD+): KSS90_21770.
Step 13: Octanoyl-[acp] + Malonyl-[acyl-carrier protein] => 3-Oxodecanoyl-[acp]. Octanoyl-[acp] + Malonyl-[acyl-carrier protein] <=> 3-Oxodecanoyl-[acp] + CO2 + Acyl-carrier protein (R04960, EC 2.3.1.179, 2.3.1.41). Catalysed by 3-oxoacyl-[acyl-carrier-protein] synthase I: fabB; 3-oxoacyl-[acyl-carrier-protein] synthase II: fabF.
Step 14: 3-Oxodecanoyl-[acp] <=> (3R)-3-Hydroxydecanoyl-[acyl-carrier protein]. (3R)-3-Hydroxydecanoyl-[acyl-carrier protein] + NADP+ <=> 3-Oxodecanoyl-[acp] + NADPH (R04534, EC 1.1.1.100). Catalysed by 3-oxoacyl-[acyl-carrier protein] reductase: KSS90_12065, fabG, KSS90_18825, KSS90_03720.
Step 15: (3R)-3-Hydroxydecanoyl-[acyl-carrier protein] <=> trans-Dec-2-enoyl-[acp]. (3R)-3-Hydroxydecanoyl-[acyl-carrier protein] <=> trans-Dec-2-enoyl-[acp] + H2O (R04535, EC 4.2.1.59). Catalysed by 3-hydroxyacyl-[acyl-carrier protein] dehydratase / trans-2-decenoyl-[acyl-carrier protein] isomerase: fabA; 3-hydroxyacyl-[acyl-carrier-protein] dehydratase: fabZ.
Step 16: trans-Dec-2-enoyl-[acp] <=> Decanoyl-[acp]. Decanoyl-[acp] + NAD+ <=> trans-Dec-2-enoyl-[acp] + NADH + H+ (R04961, EC 1.3.1.9). Catalysed by enoyl-[acyl-carrier protein] reductase / trans-2-enoyl-CoA reductase (NAD+): KSS90_21770.
Step 17: Decanoyl-[acp] + Malonyl-[acyl-carrier protein] => 3-Oxododecanoyl-[acp]. Decanoyl-[acp] + Malonyl-[acyl-carrier protein] <=> 3-Oxododecanoyl-[acp] + CO2 + Acyl-carrier protein (R04963, EC 2.3.1.179, 2.3.1.41). Catalysed by 3-oxoacyl-[acyl-carrier-protein] synthase I: fabB; 3-oxoacyl-[acyl-carrier-protein] synthase II: fabF.
Step 18: 3-Oxododecanoyl-[acp] <=> (3R)-3-Hydroxydodecanoyl-[acyl-carrier protein]. (3R)-3-Hydroxydodecanoyl-[acyl-carrier protein] + NADP+ <=> 3-Oxododecanoyl-[acp] + NADPH + H+ (R04964, EC 1.1.1.100). Catalysed by 3-oxoacyl-[acyl-carrier protein] reductase: KSS90_12065, fabG, KSS90_18825, KSS90_03720.
Step 19: (3R)-3-Hydroxydodecanoyl-[acyl-carrier protein] <=> trans-Dodec-2-enoyl-[acp]. (3R)-3-Hydroxydodecanoyl-[acyl-carrier protein] <=> trans-Dodec-2-enoyl-[acp] + H2O (R04965, EC 4.2.1.59). Catalysed by 3-hydroxyacyl-[acyl-carrier protein] dehydratase / trans-2-decenoyl-[acyl-carrier protein] isomerase: fabA; 3-hydroxyacyl-[acyl-carrier-protein] dehydratase: fabZ.
Step 20: trans-Dodec-2-enoyl-[acp] <=> Dodecanoyl-[acyl-carrier protein]. Dodecanoyl-[acyl-carrier protein] + NAD+ <=> trans-Dodec-2-enoyl-[acp] + NADH + H+ (R04724, EC 1.3.1.9). Catalysed by enoyl-[acyl-carrier protein] reductase / trans-2-enoyl-CoA reductase (NAD+): KSS90_21770.
Step 21: Dodecanoyl-[acyl-carrier protein] + Malonyl-[acyl-carrier protein] => 3-Oxotetradecanoyl-[acp]. Dodecanoyl-[acyl-carrier protein] + Malonyl-[acyl-carrier protein] <=> 3-Oxotetradecanoyl-[acp] + CO2 + Acyl-carrier protein (R04726, EC 2.3.1.179, 2.3.1.41). Catalysed by 3-oxoacyl-[acyl-carrier-protein] synthase I: fabB; 3-oxoacyl-[acyl-carrier-protein] synthase II: fabF.
Step 22: 3-Oxotetradecanoyl-[acp] <=> (3R)-3-Hydroxytetradecanoyl-[acyl-carrier protein]. (3R)-3-Hydroxytetradecanoyl-[acyl-carrier protein] + NADP+ <=> 3-Oxotetradecanoyl-[acp] + NADPH + H+ (R04566, EC 1.1.1.100). Catalysed by 3-oxoacyl-[acyl-carrier protein] reductase: KSS90_12065, fabG, KSS90_18825, KSS90_03720.
Step 23: (3R)-3-Hydroxytetradecanoyl-[acyl-carrier protein] <=> trans-Tetradec-2-enoyl-[acp]. (3R)-3-Hydroxytetradecanoyl-[acyl-carrier protein] <=> trans-Tetradec-2-enoyl-[acp] + H2O (R04568, EC 4.2.1.59). Catalysed by 3-hydroxyacyl-[acyl-carrier protein] dehydratase / trans-2-decenoyl-[acyl-carrier protein] isomerase: fabA; 3-hydroxyacyl-[acyl-carrier-protein] dehydratase: fabZ.
Step 24: trans-Tetradec-2-enoyl-[acp] <=> Tetradecanoyl-[acp]. Tetradecanoyl-[acp] + NAD+ <=> trans-Tetradec-2-enoyl-[acp] + NADH + H+ (R04966, EC 1.3.1.9). Catalysed by enoyl-[acyl-carrier protein] reductase / trans-2-enoyl-CoA reductase (NAD+): KSS90_21770.
Step 25: Tetradecanoyl-[acp] + Malonyl-[acyl-carrier protein] => 3-Oxohexadecanoyl-[acp]. Tetradecanoyl-[acp] + Malonyl-[acyl-carrier protein] <=> 3-Oxohexadecanoyl-[acp] + CO2 + Acyl-carrier protein (R04968, EC 2.3.1.179, 2.3.1.41). Catalysed by 3-oxoacyl-[acyl-carrier-protein] synthase I: fabB; 3-oxoacyl-[acyl-carrier-protein] synthase II: fabF.
Step 26: 3-Oxohexadecanoyl-[acp] <=> (3R)-3-Hydroxypalmitoyl-[acyl-carrier protein]. (3R)-3-Hydroxypalmitoyl-[acyl-carrier protein] + NADP+ <=> 3-Oxohexadecanoyl-[acp] + NADPH + H+ (R04543, EC 1.1.1.100). Catalysed by 3-oxoacyl-[acyl-carrier protein] reductase: KSS90_12065, fabG, KSS90_18825, KSS90_03720.
Step 27: (3R)-3-Hydroxypalmitoyl-[acyl-carrier protein] <=> trans-Hexadec-2-enoyl-[acp]. (3R)-3-Hydroxypalmitoyl-[acyl-carrier protein] <=> trans-Hexadec-2-enoyl-[acp] + H2O (R04544, EC 4.2.1.59). Catalysed by 3-hydroxyacyl-[acyl-carrier protein] dehydratase / trans-2-decenoyl-[acyl-carrier protein] isomerase: fabA; 3-hydroxyacyl-[acyl-carrier-protein] dehydratase: fabZ.
Step 28: trans-Hexadec-2-enoyl-[acp] <=> Hexadecanoyl-[acp]. Hexadecanoyl-[acp] + NAD+ <=> trans-Hexadec-2-enoyl-[acp] + NADH + H+ (R04969, EC 1.3.1.9). Catalysed by enoyl-[acyl-carrier protein] reductase / trans-2-enoyl-CoA reductase (NAD+): KSS90_21770.

Reaction sequence 2 (genes listed for only part of it)
Step 1: Acetyl-CoA <=> Malonyl-CoA. ATP + Acetyl-CoA + HCO3- <=> ADP + Orthophosphate + Malonyl-CoA (R00742, EC 6.4.1.2). Catalysed by acetyl-CoA carboxylase, biotin carboxylase subunit: KSS90_15725, accC (KSS90_03510); acetyl-CoA carboxylase carboxyl transferase subunit alpha: KSS90_06110; acetyl-CoA carboxylase carboxyl transferase subunit beta: accD (KSS90_18165); acetyl-CoA carboxylase biotin carboxyl carrier protein: KSS90_15730, accB (KSS90_03515).
Step 2: Malonyl-CoA => Malonyl-[acyl-carrier protein]. Malonyl-CoA + Acyl-carrier protein <=> CoA + Malonyl-[acyl-carrier protein] (R01626, EC 2.3.1.39). Catalysed by [acyl-carrier-protein] S-malonyltransferase: fabD (KSS90_18530).
Step 3: From the substrate of step 1: Acetyl-CoA => Acetyl-[acyl-carrier protein]. Reaction R01624. No gene is listed for this step.
Step 4: Acetyl-[acyl-carrier protein] + Malonyl-[acyl-carrier protein] => Acetoacetyl-[acp]. Reaction R04355 (fabB, fabF), as in step 1 of reaction sequence 1.
* Alternative to steps 3-4: Acetyl-CoA + Malonyl-[acyl-carrier protein] => Acetoacetyl-[acp]. Acetyl-CoA + Malonyl-[acyl-carrier protein] <=> Acetoacetyl-[acp] + CoA + CO2 (R10707, EC 2.3.1.180). Catalysed by 3-oxoacyl-[acyl-carrier-protein] synthase III: KSS90_07785, KSS90_07800, KSS90_07845, KSS90_08020.

Further reactions
* Hexadecanoic acid => Palmitoyl-CoA. ATP + Hexadecanoic acid + CoA <=> AMP + Palmitoyl-CoA + Diphosphate (R01280, EC 6.2.1.3). Catalysed by long-chain-fatty-acid---CoA ligase: fadD2 (KSS90_07240), fadD1 (KSS90_07245).
* Acyl-[acyl-carrier protein] + Malonyl-[acyl-carrier protein] => 3-Oxoacyl-[acyl-carrier protein]. Acyl-[acyl-carrier protein] + Malonyl-[acyl-carrier protein] <=> 3-Oxoacyl-[acyl-carrier protein] + CO2 + Acyl-carrier protein (R02768, EC 2.3.1.179, 2.3.1.41). Catalysed by 3-oxoacyl-[acyl-carrier-protein] synthase I: fabB; 3-oxoacyl-[acyl-carrier-protein] synthase II: fabF.
* 3-Oxoacyl-[acyl-carrier protein] <=> (3R)-3-Hydroxyacyl-[acyl-carrier protein]. (3R)-3-Hydroxyacyl-[acyl-carrier protein] + NADP+ <=> 3-Oxoacyl-[acyl-carrier protein] + NADPH + H+ (R02767, EC 1.1.1.100). Catalysed by 3-oxoacyl-[acyl-carrier protein] reductase: KSS90_12065, fabG, KSS90_18825, KSS90_03720.
* (3R)-3-Hydroxyacyl-[acyl-carrier protein] <=> trans-2,3-Dehydroacyl-[acyl-carrier protein]. (3R)-3-Hydroxyacyl-[acyl-carrier protein] <=> trans-2,3-Dehydroacyl-[acyl-carrier protein] + H2O (R10208, EC 4.2.1.59). Catalysed by 3-hydroxyacyl-[acyl-carrier protein] dehydratase / trans-2-decenoyl-[acyl-carrier protein] isomerase: fabA; 3-hydroxyacyl-[acyl-carrier-protein] dehydratase: fabZ.
* trans-2,3-Dehydroacyl-[acyl-carrier protein] <=> Acyl-[acyl-carrier protein]. Acyl-[acyl-carrier protein] + NAD+ <=> trans-2,3-Dehydroacyl-[acyl-carrier protein] + NADH + H+ (R01403, EC 1.3.1.9). Catalysed by enoyl-[acyl-carrier protein] reductase / trans-2-enoyl-CoA reductase (NAD+): KSS90_21770.
* Hexadecanoyl-[acp] + Malonyl-[acyl-carrier protein] => 3-Oxostearoyl-[acp]. Hexadecanoyl-[acp] + Malonyl-[acyl-carrier protein] <=> 3-Oxostearoyl-[acp] + Acyl-carrier protein + CO2 (R07762, EC 2.3.1.179, 2.3.1.41). Catalysed by 3-oxoacyl-[acyl-carrier-protein] synthase I: fabB; 3-oxoacyl-[acyl-carrier-protein] synthase II: fabF.
* 3-Oxostearoyl-[acp] <=> (3R)-3-Hydroxyoctadecanoyl-[acyl-carrier protein]. 3-Oxostearoyl-[acp] + NADPH + H+ <=> (3R)-3-Hydroxyoctadecanoyl-[acyl-carrier protein] + NADP+ (R07763, EC 1.1.1.100). Catalysed by 3-oxoacyl-[acyl-carrier protein] reductase: KSS90_12065, fabG, KSS90_18825, KSS90_03720.
* (3R)-3-Hydroxyoctadecanoyl-[acyl-carrier protein] <=> (2E)-Octadecenoyl-[acp]. (3R)-3-Hydroxyoctadecanoyl-[acyl-carrier protein] <=> (2E)-Octadecenoyl-[acp] + H2O (R07764, EC 2.3.1.-, 4.2.1.-). Catalysed by 3-hydroxyacyl-[acyl-carrier-protein] dehydratase: fabZ.
* trans-Dec-2-enoyl-[acp] <=> cis-Dec-3-enoyl-[acp] (R07639, EC 5.3.3.14). Catalysed by 3-hydroxyacyl-[acyl-carrier protein] dehydratase / trans-2-decenoyl-[acyl-carrier protein] isomerase: fabA.
* Long-chain fatty acid => Long-chain acyl-CoA. ATP + Long-chain fatty acid + CoA <=> AMP + Diphosphate + Long-chain acyl-CoA (R00390, EC 6.2.1.3). Catalysed by long-chain-fatty-acid---CoA ligase: fadD2, fadD1.

Other genes on the map
* acpP (KSS90_18520): acyl carrier protein [K02078]

The pathway described above: Fatty acid biosynthesis - Pseudomonas maumuensis
KEGG pathway pmam00061
Class: Metabolism > Lipid metabolism

Modules complete in this genome
* beta-Oxidation, acyl-CoA synthesis (M00086)
* Fatty acid biosynthesis, initiation (M00082)
* Fatty acid biosynthesis, elongation (M00083)
